188915.3 (emmamglass/ProbioticsAndWomensHealth): Inositol phosphate metabolism
Organism: Mycobacterium engbaekii
4 reactions and 4 genes.
The model file names no subsystems; reactions are grouped by the subsystem or pathway that their identifiers have in BiGG, VMH, KEGG or MetaCyc, so a group may be only a fragment of its pathway.
Identifiers like kfv:AS188_10250 are KEGG genes, often of other species, which seem to stand in for this genome's matching genes.

1. 2,4,6/3,5-Pentahydroxycyclohexanone hydro-lyase, EC 4.2.1.44
   2-Inosose => DKDI + H2O  (cytosol)
   Genes: kfv:AS188_10250

2. 1D-myo-Inositol 1-phosphate phosphohydrolase, EC 3.1.3.25
   Inositol 1-phosphate + H2O => L-Inositol + Phosphate  (cytosol)
   Genes: mhib:MHIB_16020 or mhib:MHIB_32860

3. 1D-myo-Inositol 4-phosphate phosphohydrolase, EC 3.1.3.25
   Inositol 4-phosphate + H2O => Phosphate + L-Inositol  (cytosol)
   Genes: mhib:MHIB_16020 or mhib:MHIB_32860

4. Myo-Inositol-Hexaphosphate 3-Phosphohydrolase, EC 3.1.3.62, 3.1.3.8
   Phytate + H2O <=> Inositol 1,2,4,5,6-pentakisphosphate + Phosphate  (cytosol)
   Genes: mno:Mnod_1936